Glutathione biosynthesis in Drosophila yakuba

Class: Sulfur metabolism. Proteins placed by automatic annotation (unreviewed entries).

Sub-pathway: glutathione from L-cysteine and L-glutamate
Step 1 of 2: glutamate--cysteine ligase (EC 6.3.2.2). Genes: Dyak\GE17482 (Dyak_GE17482, B4Q0M9)
  L-cysteine + L-glutamate + ATP = gamma-L-glutamyl-L-cysteine + ADP + phosphate + H(+) [RHEA:13285]
Step 2 of 2: glutathione synthase (EC 6.3.2.3). Genes: Dyak\GE17697 (Dyak_GE17697, B4Q2L9)
  gamma-L-glutamyl-L-cysteine + glycine + ATP = glutathione + ADP + phosphate + H(+) [RHEA:13557]

Not placed at a step:
Other members. Genes: Dyak\GE24018 (Dyak_GE24018, B4PMD3)
